UMP biosynthesis via de novo pathway in Natrinema zhouii

Class: Pyrimidine metabolism. Proteins placed by automatic annotation (unreviewed entries).

Sub-pathway: (S)-dihydroorotate from bicarbonate
Step 1 of 3: carbamoyl-phosphate synthase (glutamine-hydrolyzing) (EC 6.3.5.5); glutaminase (EC 3.5.1.2). Genes: carA (HYG81_12295, A0A7D6H3Y9)
  hydrogencarbonate + L-glutamine + 2 ATP + H2O = carbamoyl phosphate + L-glutamate + 2 ADP + phosphate + 2 H(+) [RHEA:18633]
  L-glutamine + H2O = L-glutamate + NH4(+) [RHEA:15889]
Step 1 of 3: carbamoyl-phosphate synthase (glutamine-hydrolyzing) (EC 6.3.5.5); carbamoyl-phosphate synthase (ammonia) (EC 6.3.4.16). Genes: carB (HYG81_07820, A0A7D6CRL8)
  hydrogencarbonate + L-glutamine + 2 ATP + H2O = carbamoyl phosphate + L-glutamate + 2 ADP + phosphate + 2 H(+) [RHEA:18633]
  hydrogencarbonate + NH4(+) + 2 ATP = carbamoyl phosphate + 2 ADP + phosphate + 2 H(+) [RHEA:18029]
Step 2 of 3: aspartate carbamoyltransferase (EC 2.1.3.2). Genes: pyrB (HYG81_14145, A0A7D6GTN4)
  carbamoyl phosphate + L-aspartate = N-carbamoyl-L-aspartate + phosphate + H(+) [RHEA:20013]
Step 3 of 3: dihydroorotase (EC 3.5.2.3). Genes: allB (HYG81_03510, A0A7D6CPQ2)
  (S)-dihydroorotate + H2O = N-carbamoyl-L-aspartate + H(+) [RHEA:24296]

Sub-pathway: orotate from (S)-dihydroorotate (quinone route)
Step 1 of 1: dihydroorotate dehydrogenase (quinone) (EC 1.3.5.2). Genes: pyrD (HYG81_03500, A0A7D6CQJ4)
  (S)-dihydroorotate + a quinone = orotate + a quinol [RHEA:30187]

Sub-pathway: UMP from orotate
Step 1 of 2: orotate phosphoribosyltransferase (EC 2.4.2.10). Genes: pyrE (HYG81_06955, A0A7D6CT51)
  orotidine 5'-phosphate + diphosphate = orotate + 5-phospho-alpha-D-ribose 1-diphosphate [RHEA:10380]
Step 2 of 2: orotidine-5'-phosphate decarboxylase (EC 4.1.1.23). Genes: pyrF (HYG81_06385, A0A7D6GXI1)
  orotidine 5'-phosphate + H(+) = UMP + CO2 [RHEA:11596]
